Primary immunodeficiency - Mustela putorius furo (domestic ferret)
KEGG pathway mpuf05340
Organism: Mustela putorius furo (domestic ferret) (Eukaryotes > Animals > Mammals > Carnivora)
Genes are placed on KEGG's reference pathway by orthology. The organism may not use every step.
Class: Human Diseases > Immune disease

Primary immunodeficiencies (PIs) are a heterogeneous group of disorders, which affect cellular and humoral immunity or non-specific host defense mechanisms mediated by complement proteins, and cells such as phagocytes and natural killer (NK) cells. These disorders of the immune system cause increased susceptibility to infection, autoimmune disease, and malignancy. Most of PIs are due to genetic defects that affect cell maturation or function at different levels during hematopoiesis. Disruption of the cellular immunity is observed in patients with defects in T cells or both T and B cells. These cellular immunodeficiencies comprise 20% of all PIs. Disorders of humoral immunity affect B-cell differentiation and antibody production. They account for 70% of all PIs.

Genes
* ADA (101672777): adenosine deaminase [K01488; EC 3.5.4.4]
* CD40 (101674384): tumor necrosis factor receptor superfamily member 5 [K03160]
* CD40LG (101681499): CD40 ligand [K03161]
* UNG (101681256): uracil-DNA glycosylase [K03648; EC 3.2.2.27]
* IL2RG (101678968): cytokine receptor common subunit gamma [K05070]
* IL7R (101686489): interleukin-7 receptor subunit alpha [K05072]
* TNFRSF13B (101680675): tumor necrosis factor receptor superfamily member 13B [K05150]
* TNFRSF13C (101676174): tumor necrosis factor receptor superfamily member 13C isoform X2 [K05151]
* TAP1 (101674199): antigen peptide transporter 1 isoform X2 [K05653; EC 7.4.2.14]
* LCK (101682422): tyrosine-protein kinase Lck [K05856; EC 2.7.10.2]
* CD3D (101676392): T-cell surface glycoprotein CD3 delta chain [K06450]
* CD3E (101676091): T-cell surface glycoprotein CD3 epsilon chain isoform X1 [K06451]
* CD4 (101684487): T-cell surface glycoprotein CD4 isoform X1 [K06454]
* CD8A (101685563): T-cell surface glycoprotein CD8 alpha chain [K06458]
* CD8B (101686033): T-cell surface glycoprotein CD8 beta chain [K06459]
* CD19 (101690632): B-lymphocyte antigen CD19 [K06465]
* PTPRC (101681059): receptor-type tyrosine-protein phosphatase C isoform X1 [K06478; EC 3.1.3.48]
* CD79A (101675370): CD79A antigen [K06506]
* 101692660: immunoglobulin lambda-like polypeptide 1 [K06554]
* ICOS (101689946): inducible T-cell costimulator isoform X1 [K06713]
* IKBKG (101671648): NF-kappa-B essential modulator [K07210]
* ZAP70 (101682004): tyrosine-protein kinase ZAP-70 isoform X5 [K07360; EC 2.7.10.2]
* BTK (101685094): tyrosine-protein kinase BTK isoform X1 [K07370; EC 2.7.10.2]
* BLNK (101678041): B-cell linker protein isoform X7 [K07371]
* CIITA (101684223): MHC class II transactivator [K08060; EC 2.7.11.1]
* RFX5 (101692714): DNA-binding protein RFX5 isoform X3 [K08061]
* RFXANK (101684457): DNA-binding protein RFXANK [K08062]
* RFXAP (101691297): regulatory factor X-associated protein [K08063]
* AIRE (101685435): autoimmune regulator [K10603]
* RAG1 (101691963): V(D)J recombination-activating protein 1 [K10628; EC 2.3.2.27]
* DCLRE1C (101671025): DNA cross-link repair 1C protein [K10887; EC 3.1.-.-]
* RAG2 (101693111): V(D)J recombination-activating protein 2 [K10988]
* AICDA (101679159): single-stranded DNA cytosine deaminase isoform X1 [K10989; EC 3.5.4.38]
* JAK3 (101687161): tyrosine-protein kinase JAK3 isoform X1 [K11218; EC 2.7.10.2]
* ORAI1 (101689903): calcium release-activated calcium channel protein 1 isoform X1 [K16056]
